(R)-mevalonate biosynthesis in Haloferax mucosum ATCC BAA-1512

Class: Metabolic intermediate biosynthesis. Proteins placed by automatic annotation (unreviewed entries).

Sub-pathway: (R)-mevalonate from acetyl-CoA
Step 3 of 3: hydroxymethylglutaryl-CoA reductase (NADPH) (EC 1.1.1.34). Genes: C440_10378 (M0IF15)
  (R)-mevalonate + 2 NADP(+) + CoA = (3S)-3-hydroxy-3-methylglutaryl-CoA + 2 NADPH + 2 H(+) [RHEA:15989]
